# Marco
Organism: Rattus norvegicus

Ligands in cell-cell communication lists:
- Scgb3a2: listed by ConnectomeDB2025; inferred from the human pair; PMID 12847263